L-kynurenine degradation in Sus scrofa

Class: Amino-acid degradation. Proteins placed by automatic annotation (unreviewed entries).

Sub-pathway: L-alanine and anthranilate from L-kynurenine
Step 1 of 1: kynureninase (EC 3.7.1.3). Genes: KYNU (A0A5G2RD50)
  L-kynurenine + H2O = anthranilate + L-alanine + H(+) [RHEA:16813]
  3-hydroxy-L-kynurenine + H2O = 3-hydroxyanthranilate + L-alanine + H(+) [RHEA:25143]
Step 1 of 1: kynureninase (EC 3.7.1.3). Genes: KYNU (A0A286ZLN5)
  3-hydroxy-L-kynurenine + H2O = 3-hydroxyanthranilate + L-alanine + H(+) [RHEA:25143]
  L-kynurenine + H2O = anthranilate + L-alanine + H(+) [RHEA:16813]

Sub-pathway: kynurenate from L-kynurenine
Step 1 of 2: kynurenine--oxoglutarate transaminase (EC 2.6.1.7); cysteine-S-conjugate beta-lyase (EC 4.4.1.13); kynurenine--glyoxylate transaminase (EC 2.6.1.63). Genes: KYAT3 (A0A4X1U7A3)
  L-kynurenine + 2-oxoglutarate = kynurenate + L-glutamate + H2O [RHEA:65560]
  an S-substituted L-cysteine + H2O = a thiol + pyruvate + NH4(+) [RHEA:18121]
  L-kynurenine + glyoxylate = kynurenate + glycine + H2O [RHEA:65896]
  3-hydroxy-L-kynurenine + glyoxylate = xanthurenate + glycine + H2O [RHEA:65900]

Not placed at a step:
Other members. Genes: KYNU (F1S0H1)
